A KEGG organism pathway
Organism: Nothobranchius furzeri (turquoise killifish) (Eukaryotes > Animals > Fishes > other Teleostei)
Projected from a reference pathway through KEGG orthologs, so not all of it need apply to this organism.

Reaction sequence 1
1. L-Ornithine <=> L-Glutamate 5-semialdehyde. L-Ornithine + 2-Oxoglutarate <=> L-Glutamate 5-semialdehyde + L-Glutamate (R00667, EC 2.6.1.13). Catalysed by ornithine--oxo-acid transaminase: oat (107387790).
2. L-Glutamate 5-semialdehyde <=> (S)-1-Pyrroline-5-carboxylate. L-Glutamate 5-semialdehyde <=> (S)-1-Pyrroline-5-carboxylate + H2O (R03314). Non-enzymatic.
3. (S)-1-Pyrroline-5-carboxylate <=> L-Proline. L-Proline + NAD+ <=> (S)-1-Pyrroline-5-carboxylate + NADH + H+ (R01248, EC 1.5.1.2). Catalysed by pyrroline-5-carboxylate reductase: 107376596, pycr1b (107392266), pycr3 (107393034). Alternatively: L-Proline + NADP+ <=> (S)-1-Pyrroline-5-carboxylate + NADPH + H+ (R01251, EC 1.5.1.2). Catalysed by pyrroline-5-carboxylate reductase: 107376596, pycr1b, pycr3.
4. L-Proline => (S)-1-Pyrroline-5-carboxylate. L-Proline + Quinone <=> (S)-1-Pyrroline-5-carboxylate + Hydroquinone (R01253, EC 1.5.5.2). Catalysed by proline dehydrogenase: prodha (107373658).

Reaction sequence 2
1. L-Arginine <=> Guanidinoacetate. L-Arginine + Glycine <=> L-Ornithine + Guanidinoacetate (R00565, EC 2.1.4.1). Catalysed by glycine amidinotransferase: gatm (107381709).
2. Guanidinoacetate => Creatine. S-Adenosyl-L-methionine + Guanidinoacetate <=> S-Adenosyl-L-homocysteine + Creatine (R01883, EC 2.1.1.2). Catalysed by guanidinoacetate N-methyltransferase: gamt (107392816).
3. Creatine => Phosphocreatine. ATP + Creatine <=> ADP + Phosphocreatine (R01881, EC 2.7.3.2). Catalysed by creatine kinase: 107377899, ckmt1 (107388379), ckba (107391619), ckmt2 (107394168), ckmt2a (107395776); creatine kinase M-type: ckmb (107379783), ckma (107386319).
4. Phosphocreatine => Creatinine. Phosphocreatine <=> Creatinine + Orthophosphate (R07420). Non-enzymatic.

Reaction sequence 3
1. L-Glutamate => L-Glutamyl 5-phosphate. ATP + L-Glutamate <=> ADP + L-Glutamyl 5-phosphate (R00239, EC 2.7.2.11). Catalysed by delta-1-pyrroline-5-carboxylate synthetase: 107375402, aldh18a1 (107387577).
2. L-Glutamyl 5-phosphate => L-Glutamate 5-semialdehyde. L-Glutamate 5-semialdehyde + Orthophosphate + NADP+ <=> L-Glutamyl 5-phosphate + NADPH + H+ (R03313, EC 1.2.1.41). Catalysed by delta-1-pyrroline-5-carboxylate synthetase: 107375402, aldh18a1.
3. L-Glutamate 5-semialdehyde <=> (S)-1-Pyrroline-5-carboxylate. L-Glutamate 5-semialdehyde <=> (S)-1-Pyrroline-5-carboxylate + H2O (R03314). Non-enzymatic.
4. (S)-1-Pyrroline-5-carboxylate <=> L-Proline. Reaction R01251 (107376596, pycr1b, pycr3), as in step 3 of reaction sequence 1.

Reaction sequence 4
1. L-Arginine => L-Ornithine. L-Arginine + H2O <=> L-Ornithine + Urea (R00551, EC 3.5.3.1). Catalysed by arginase: arg1 (107387231), arg2 (107391937).
2. L-Ornithine => Putrescine. L-Ornithine <=> Putrescine + CO2 (R00670, EC 4.1.1.17). Catalysed by ornithine decarboxylase: odc1 (107391729).

Reaction sequence 5 (genes listed for only part of it)
1. Putrescine => N-Acetylputrescine. Reaction R01156. No gene is listed for this step.
2. N-Acetylputrescine => N4-Acetylaminobutanal. N-Acetylputrescine + H2O + Oxygen <=> N4-Acetylaminobutanal + Ammonia + Hydrogen peroxide (R04025, EC 1.4.3.4). Catalysed by monoamine oxidase: maoa (107389517), 107396270, 107396981.
3. N4-Acetylaminobutanal => 4-Acetamidobutanoate. N4-Acetylaminobutanal + NAD+ + H2O <=> 4-Acetamidobutanoate + NADH + H+ (R05050, EC 1.2.1.3). Catalysed by aldehyde dehydrogenase (NAD+): aldh16a1 (107376196), aldh2 (107378988), 107380741, 107380742, aldh3a2b (107386903); aldehyde dehydrogenase family 9 member A1: aldh9a1b (107384405), aldh9a1a.1 (107387362); aldehyde dehydrogenase family 7 member A1: aldh7a1 (107392683).
4. 4-Acetamidobutanoate => 4-Aminobutanoate. Reaction R01987. No gene is listed for this step.

Reaction sequence 6 (genes listed for only part of it)
1. L-Arginine => Agmatine. Reaction R00566. No gene is listed for this step.
2. Agmatine => Putrescine. Reaction R01157. No gene is listed for this step.
3. New starting compound: S-Adenosyl-L-methionine => S-Adenosylmethioninamine. S-Adenosyl-L-methionine + H+ <=> S-Adenosylmethioninamine + CO2 (R00178, EC 4.1.1.50). Catalysed by S-adenosylmethionine decarboxylase: amd1 (107396017).
4. S-Adenosylmethioninamine + Putrescine => Spermidine. S-Adenosylmethioninamine + Putrescine <=> 5'-Methylthioadenosine + Spermidine (R01920, EC 2.5.1.16). Catalysed by spermidine synthase: srm (107390740).

Further reactions
* L-Glutamate 5-semialdehyde => L-Glutamate. L-Glutamate 5-semialdehyde + NADP+ + H2O <=> L-Glutamate + NADPH + H+ (R13148, EC 1.2.1.88). Catalysed by 1-pyrroline-5-carboxylate dehydrogenase: aldh4a1 (107384848).
* L-Arginine => N(omega)-Hydroxyarginine. L-Arginine + Oxygen + NADPH + H+ <=> N(omega)-Hydroxyarginine + NADP+ + H2O (R00558, EC 1.14.13.39). Catalysed by nitric-oxide synthase, brain: nos1 (107386248).
* N(omega)-Hydroxyarginine => Nitric oxide. NADPH + 2 N(omega)-Hydroxyarginine + 2 Oxygen + H+ <=> NADP+ + 2 Nitric oxide + 2 L-Citrulline + 2 H2O (R00111, EC 1.14.13.39). Catalysed by nitric-oxide synthase, brain: nos1.
* 4-Guanidinobutanoate <=> 4-Aminobutanoate. 4-Guanidinobutanoate + H2O <=> 4-Aminobutanoate + Urea (R01990, EC 3.5.3.7). Catalysed by taurocyamine/4-guanidinobutanoate/3-guanidinopropanoate hydrolase: agmat (107390416).
* 4-Aminobutanoate => 4-Guanidinobutanoate. L-Arginine + 4-Aminobutanoate <=> L-Ornithine + 4-Guanidinobutanoate (R01989, EC 2.1.4.1). Catalysed by glycine amidinotransferase: gatm.
* 4-Aminobutanoate => Homocarnosine. Homocarnosine + H2O <=> 4-Aminobutanoate + L-Histidine (R01992, EC 3.4.13.18). Catalysed by cytosolic nonspecific dipeptidase: cndp2 (107394616).
* Putrescine => 4-Aminobutyraldehyde. Putrescine + Oxygen + H2O <=> 4-Aminobutyraldehyde + Ammonia + Hydrogen peroxide (R01151, EC 1.4.3.22). Catalysed by diamine oxidase: aoc1 (107382765).
* 4-Aminobutyraldehyde => 4-Aminobutanoate. 4-Aminobutyraldehyde + NADP+ + H2O <=> 4-Aminobutanoate + NADPH + H+ (R01986, EC 1.2.1.3). Catalysed by aldehyde dehydrogenase (NAD+): aldh16a1, aldh2, 107380741, 107380742, aldh3a2b; aldehyde dehydrogenase family 9 member A1: aldh9a1b, aldh9a1a.1; aldehyde dehydrogenase family 7 member A1: aldh7a1.
* 4-Aminobutyraldehyde => 4-Aminobutanoate. 4-Aminobutyraldehyde + NAD+ + H2O <=> 4-Aminobutanoate + NADH + H+ (R02549, EC 1.2.1.3). Catalysed by aldehyde dehydrogenase (NAD+): aldh16a1, aldh2, 107380741, 107380742, aldh3a2b; aldehyde dehydrogenase family 9 member A1: aldh9a1b, aldh9a1a.1; aldehyde dehydrogenase family 7 member A1: aldh7a1.
* Putrescine => N-Acetylputrescine. Acetyl-CoA + Putrescine <=> CoA + N-Acetylputrescine (R01154, EC 2.3.1.57). Catalysed by diamine N-acetyltransferase: 107372941, sat1 (107383119), 107386420, sat2b (107386486).
* S-Adenosylmethioninamine + Spermidine => Spermine. S-Adenosylmethioninamine + Spermidine <=> 5'-Methylthioadenosine + Spermine (R02869, EC 2.5.1.22). Catalysed by spermine synthase: sms (107386402).
* Spermine => Spermidine. Spermine + Oxygen + H2O <=> Spermidine + 3-Aminopropanal + Hydrogen peroxide (R09076, EC 1.5.3.16). Catalysed by spermine oxidase: smox (107375292).
* L-Glutamate 5-semialdehyde => L-Glutamate. L-Glutamate 5-semialdehyde + NAD+ + H2O <=> L-Glutamate + NADH + H+ (R00245, EC 1.2.1.88). Catalysed by 1-pyrroline-5-carboxylate dehydrogenase: aldh4a1.
* (S)-1-Pyrroline-5-carboxylate => L-Glutamate. (S)-1-Pyrroline-5-carboxylate + NAD+ + 2 H2O <=> L-Glutamate + NADH + H+ (R00707, EC 1.2.1.88). Catalysed by 1-pyrroline-5-carboxylate dehydrogenase: aldh4a1.
* L-Proline => Hydroxyproline. L-Proline + 2-Oxoglutarate + Oxygen <=> Hydroxyproline + Succinate + CO2 (R01252, EC 1.14.11.2). Catalysed by prolyl 4-hydroxylase: p4ha1b (107375942), p4ha3 (107380001), p4ha2 (107386792), 107387232.
* Hydroxyproline => L-1-Pyrroline-3-hydroxy-5-carboxylate. Hydroxyproline + Quinone <=> L-1-Pyrroline-3-hydroxy-5-carboxylate + Hydroquinone (R03295, EC 1.5.5.3). Catalysed by hydroxyproline dehydrogenase: prodh2 (107387966).
* L-1-Pyrroline-3-hydroxy-5-carboxylate => Hydroxyproline. Hydroxyproline + NAD+ <=> L-1-Pyrroline-3-hydroxy-5-carboxylate + NADH + H+ (R03291, EC 1.5.1.2). Catalysed by pyrroline-5-carboxylate reductase: 107376596, pycr1b, pycr3.
* L-1-Pyrroline-3-hydroxy-5-carboxylate => Hydroxyproline. Hydroxyproline + NADP+ <=> L-1-Pyrroline-3-hydroxy-5-carboxylate + NADPH + H+ (R03293, EC 1.5.1.2). Catalysed by pyrroline-5-carboxylate reductase: 107376596, pycr1b, pycr3.
* L-4-Hydroxyglutamate semialdehyde => L-erythro-4-Hydroxyglutamate. L-erythro-4-Hydroxyglutamate + NADH + H+ <=> L-4-Hydroxyglutamate semialdehyde + NAD+ + H2O (R05051, EC 1.2.1.88). Catalysed by 1-pyrroline-5-carboxylate dehydrogenase: aldh4a1.
* L-erythro-4-Hydroxyglutamate => (4R)-4-Hydroxy-2-oxoglutarate. L-erythro-4-Hydroxyglutamate + 2-Oxoglutarate <=> (4R)-4-Hydroxy-2-oxoglutarate + L-Glutamate (R05052, EC 2.6.1.1). Catalysed by aspartate aminotransferase, cytoplasmic: got1 (107375677), 107382402; aspartate aminotransferase, mitochondrial: got2b (107381338).
* (4R)-4-Hydroxy-2-oxoglutarate => Glyoxylate + Pyruvate. (4R)-4-Hydroxy-2-oxoglutarate <=> Pyruvate + Glyoxylate (R00471, EC 4.1.3.16). Catalysed by 4-hydroxy-2-oxoglutarate aldolase: hoga1 (107382406).
* L-1-Pyrroline-3-hydroxy-5-carboxylate => L-erythro-4-Hydroxyglutamate. L-1-Pyrroline-3-hydroxy-5-carboxylate + NAD+ + 2 H2O <=> L-erythro-4-Hydroxyglutamate + NADH + H+ (R04444, EC 1.2.1.88). Catalysed by 1-pyrroline-5-carboxylate dehydrogenase: aldh4a1.
* L-1-Pyrroline-3-hydroxy-5-carboxylate => L-erythro-4-Hydroxyglutamate. L-1-Pyrroline-3-hydroxy-5-carboxylate + NADP+ + 2 H2O <=> L-erythro-4-Hydroxyglutamate + NADPH + H+ (R04445, EC 1.2.1.88). Catalysed by 1-pyrroline-5-carboxylate dehydrogenase: aldh4a1.
* D-Proline => 1-Pyrroline-2-carboxylate. D-Proline + Oxygen <=> 1-Pyrroline-2-carboxylate + Hydrogen peroxide (R02894, EC 1.4.3.3). Catalysed by D-amino-acid oxidase: dao (107393981).
* Peptide => L-Proline. Peptide + H2O <=> L-Proline + Peptide (R00135, EC 3.4.11.5). Catalysed by cytosol aminopeptidase: lap3 (107373681).
* trans-3-Hydroxy-L-proline => 1-Pyrroline-2-carboxylate. trans-3-Hydroxy-L-proline <=> 1-Pyrroline-2-carboxylate + H2O (R04374, EC 4.2.1.77). Catalysed by trans-L-3-hydroxyproline dehydratase: l3hypdh (107377581).

This pathway is Arginine and proline metabolism - Nothobranchius furzeri (turquoise killifish).
KEGG pathway nfu00330
Class: Metabolism > Amino acid metabolism

Modules complete in this genome
* Polyamine biosynthesis, arginine => ornithine => putrescine (M00134)
* GABA biosynthesis, eukaryotes, putrescine => GABA (M00135)
* Creatine pathway (M00047)
* Proline biosynthesis, glutamate => proline (M00015)
* Proline degradation, proline => glutamate (M00970)
* Proline metabolism (M00972)
